Hexose metabolism in Pedobacter chitinilyticus

Class: Carbohydrate metabolism. Proteins placed by automatic annotation (unreviewed entries).

Member: aldose 1-epimerase (EC 5.1.3.3). Genes: DPV69_18205 (A0A3S4RN29), DPV69_02550 (A0A443Z161)
  alpha-D-glucose = beta-D-glucose [RHEA:10264]
